A KEGG organism pathway
Organism: Mesorhizobium loti NZP2037 (Prokaryotes > Bacteria > Alphaproteobacteria > Mesorhizobium)
The steps and any description are KEGG's general ones. This genome's genes are matched to them by orthology.

[Reaction sequence 1]
(1) D-Glucuronate <=> D-Fructuronate (R01482, EC 5.3.1.12). Catalysed by glucuronate isomerase: A9174_05925.
(2) D-Fructuronate <=> D-Mannonate. D-Mannonate + NAD+ <=> D-Fructuronate + NADH + H+ (R02454, EC 1.1.1.57). Catalysed by fructuronate reductase: A9174_05920, A9174_17170.
(3) D-Mannonate <=> 2-Dehydro-3-deoxy-D-gluconate. D-Mannonate <=> 2-Dehydro-3-deoxy-D-gluconate + H2O (R05606, EC 4.2.1.8). Catalysed by mannonate dehydratase: A9174_14210.
(4) 2-Dehydro-3-deoxy-D-gluconate <=> 2-Dehydro-3-deoxy-6-phospho-D-gluconate. ATP + 2-Dehydro-3-deoxy-D-gluconate <=> ADP + 2-Dehydro-3-deoxy-6-phospho-D-gluconate (R01541, EC 2.7.1.45). Catalysed by 2-dehydro-3-deoxygluconokinase: A9174_20475.
(5) 2-Dehydro-3-deoxy-6-phospho-D-gluconate <=> Pyruvate + D-Glyceraldehyde 3-phosphate. 2-Dehydro-3-deoxy-6-phospho-D-gluconate <=> D-Glyceraldehyde 3-phosphate + Pyruvate (R05605, EC 4.1.2.14). Catalysed by 2-dehydro-3-deoxyphosphogluconate aldolase / (4S)-4-hydroxy-2-oxoglutarate aldolase: A9174_09855.

[Further reactions]
* UDP-glucose <=> UDP-glucuronate. UDP-glucose + H2O + 2 NAD+ <=> UDP-glucuronate + 2 NADH + 2 H+ (R00286, EC 1.1.1.22). Catalysed by UDPglucose 6-dehydrogenase: A9174_01210.
* Xylitol <=> D-Xylulose. Xylitol + NAD+ <=> D-Xylulose + NADH + H+ (R01896, EC 1.1.1.9). Catalysed by D-xylulose reductase: A9174_02810.
* D-Xylulose <=> D-Xylulose 5-phosphate. ATP + D-Xylulose <=> ADP + D-Xylulose 5-phosphate (R01639, EC 2.7.1.17). Catalysed by xylulokinase: A9174_02240.
* D-Glucose 1-phosphate => UDP-glucose. UTP + D-Glucose 1-phosphate <=> Diphosphate + UDP-glucose (R00289, EC 2.7.7.9). Catalysed by UTP--glucose-1-phosphate uridylyltransferase: A9174_01160, A9174_09745.
* D-Galacturonate <=> D-Tagaturonate (R01983, EC 5.3.1.12). Catalysed by glucuronate isomerase: A9174_05925.
* 3-Dehydro-L-gulonate => 3-Dehydro-L-gulonate 6-phosphate. 3-Dehydro-L-gulonate + ATP <=> 3-Dehydro-L-gulonate 6-phosphate + ADP (R07127, EC 2.7.1.53). Catalysed by L-xylulokinase: A9174_18820.
* L-Xylulose <=> L-Xylulose 5-phosphate. ATP + L-Xylulose <=> ADP + L-Xylulose 5-phosphate (R01901, EC 2.7.1.53). Catalysed by L-xylulokinase: A9174_18820.
* L-Xylulose <=> L-Lyxose (R01906, EC 5.3.1.-). Catalysed by L-rhamnose isomerase / sugar isomerase: A9174_33135.
* D-Xylose => D-Xylonolactone. D-Xylose + NAD+ <=> D-Xylonolactone + NADH + H+ (R01429, EC 1.1.1.175). Catalysed by D-xylose 1-dehydrogenase: A9174_29675.
* D-Xylonate <=> 2-Dehydro-3-deoxy-D-xylonate. D-Xylonate <=> 2-Dehydro-3-deoxy-D-xylonate + H2O (R02429, EC 4.2.1.82). Catalysed by xylonate dehydratase: A9174_00630.
* 2,5-Dioxopentanoate => 2-Oxoglutarate. 2,5-Dioxopentanoate + NAD+ + H2O <=> 2-Oxoglutarate + NADH + H+ (R11768, EC 1.2.1.-). Catalysed by alpha-ketoglutaric semialdehyde dehydrogenase: A9174_01355.
* D-Xylose <=> D-Xylulose (R01432, EC 5.3.1.5). Catalysed by xylose isomerase: A9174_02230.
* D-Xylulose <=> D-Lyxose (R01898, EC 5.3.1.15). Catalysed by D-lyxose ketol-isomerase: A9174_25740.
* 4-Deoxy-L-threo-hex-4-enopyranuronate <=> 5-Dehydro-4-deoxy-D-glucuronate (R13196, EC 4.2.99.25). Catalysed by unsaturated pyranuronate lyase: A9174_05935.
* 2-Dehydro-3-deoxy-D-gluconate <=> (4S)-4,6-Dihydroxy-2,5-dioxohexanoate. 2-Dehydro-3-deoxy-D-gluconate + NAD+ <=> (4S)-4,6-Dihydroxy-2,5-dioxohexanoate + NADH + H+ (R01542, EC 1.1.1.127). Catalysed by 2-dehydro-3-deoxy-D-gluconate 5-dehydrogenase: A9174_05930.
* D-Ribulose 5-phosphate <=> D-Xylulose 5-phosphate (R01529, EC 5.1.3.1). Catalysed by ribulose-phosphate 3-epimerase: A9174_03485, A9174_29455.
* D-Ribulose <=> D-Ribulose 5-phosphate. ATP + D-Ribulose <=> ADP + D-Ribulose 5-phosphate (R01526, EC 2.7.1.47). Catalysed by D-ribulokinase: A9174_02800; D-ribulokinase: A9174_07560.
* D-Ribulose 1-phosphate <=> Glycerone phosphate + Glycolaldehyde (R12696, EC 4.1.2.17). Catalysed by L-fuculose-phosphate aldolase: A9174_30525.

Name of this pathway: Pentose and glucuronate interconversions - Mesorhizobium loti NZP2037
KEGG pathway mln00040
Class: Metabolism > Carbohydrate metabolism

[Modules complete in this genome]
* Glucuronate degradation, glucuronate => pyruvate + glyceraldehyde-3P (M00061)
